D-Amino acid metabolism - Nonomuraea coxensis
KEGG pathway ncx00470
Organism: Nonomuraea coxensis (Prokaryotes > Bacteria > Actinomycetota > Nonomuraea)
Projected from a reference pathway through KEGG orthologs, so not all of it need apply to this organism.
Class: Metabolism > Metabolism of other amino acids

## Reactions
cis-4-Hydroxy-D-proline => 1-Pyrroline-4-hydroxy-2-carboxylate. cis-4-Hydroxy-D-proline + Acceptor <=> 1-Pyrroline-4-hydroxy-2-carboxylate + Reduced acceptor (R11428, EC 1.5.99.-). Catalysed by D-hydroxyproline dehydrogenase subunit alpha: hcnB (Nocox_17110).
1-Pyrroline-4-hydroxy-2-carboxylate => 2,5-Dioxopentanoate. 1-Pyrroline-4-hydroxy-2-carboxylate + H2O <=> 2,5-Dioxopentanoate + Ammonia (R02280, EC 3.5.4.22). Catalysed by 1-pyrroline-4-hydroxy-2-carboxylate deaminase: dapAL (Nocox_26850).
D-Arginine => D-Ornithine. D-Arginine + H2O <=> D-Ornithine + Urea (R02458, EC 3.5.3.10). Catalysed by guanidinobutyrase / D-arginase: gbh1 (Nocox_09060).
L-Alanine <=> D-Alanine (R00401, EC 5.1.1.1). Catalysed by alanine racemase: alr (Nocox_04480).
D-Alanine => D-Alanyl-D-alanine. ATP + 2 D-Alanine <=> ADP + Orthophosphate + D-Alanyl-D-alanine (R01150, EC 6.3.2.4). Catalysed by D-alanine-D-alanine ligase: ddl1 (Nocox_10675), ddl2 (Nocox_34970), ddl3 (Nocox_42450).
L-Aspartate <=> D-Aspartate (R00491, EC 5.1.1.13). Catalysed by aspartate racemase: Nocox_10665, Nocox_38050.
D-Glutamine => D-Glutamate. D-Glutamine + H2O <=> D-Glutamate + Ammonia (R01579, EC 3.5.1.2). Catalysed by glutaminase: glsA1 (Nocox_37750); phosphoribosylformylglycinamidine synthase subunit PurQ / glutaminase: purQ (Nocox_39350).
D-Glutamate => UDP-N-acetylmuramoyl-L-alanyl-D-glutamate. ATP + UDP-N-acetylmuramoyl-L-alanine + D-Glutamate <=> ADP + Orthophosphate + UDP-N-acetylmuramoyl-L-alanyl-D-glutamate (R02783, EC 6.3.2.9). Catalysed by UDP-N-acetylmuramoylalanine--D-glutamate ligase: murD (Nocox_15355).
L-Glutamate <=> D-Glutamate (R00260, EC 5.1.1.3). Catalysed by glutamate racemase: murI (Nocox_08315).
D-Phenylalanine => Phenylpyruvate. D-Phenylalanine + H2O + Quinone <=> Phenylpyruvate + Ammonia + Hydroquinone (R01374, EC 1.4.5.1). Catalysed by D-amino-acid dehydrogenase: dadA (Nocox_19845).
D-Cysteine => Pyruvate. D-Cysteine + H2O <=> Hydrogen sulfide + Ammonia + Pyruvate (R01874, EC 4.4.1.15). Catalysed by D-cysteine desulfhydrase: cuyA (Nocox_28255).
L-Proline <=> D-Proline (R01255, EC 5.1.1.4). Catalysed by proline racemase: Nocox_26840, Nocox_26845.
LL-2,6-Diaminoheptanedioate <=> meso-2,6-Diaminoheptanedioate (R02735, EC 5.1.1.7). Catalysed by diaminopimelate epimerase: dapF (Nocox_10440).
meso-2,6-Diaminoheptanedioate => L-Lysine. meso-2,6-Diaminoheptanedioate <=> L-Lysine + CO2 (R00451, EC 4.1.1.20). Catalysed by diaminopimelate decarboxylase: lysA1 (Nocox_06855), lysA2 (Nocox_07900), lysA3 (Nocox_33505).
